EMBL GEMs Acidovorax avenae subsp avenae ATCC 19860: Carbohydrates and related molecules
Organism: Acidovorax avenae subsp avenae ATCC 19860
8 reactions and 6 genes.
The model file names no subsystems; reactions are grouped by the subsystem or pathway that their identifiers have in BiGG, VMH, KEGG or MetaCyc, so a group may be only a fragment of its pathway.

1. Aldehyde dehydrogenase  propanal  NAD (ALDD3)
   H2O + Nicotinamide adenine dinucleotide + Propanal -> 2 H+ + Nicotinamide adenine dinucleotide - reduced + Propionate (n-C3:0)  (cytosol)
   Genes: WP_013593514.1 or WP_041829077.1

2. Aldehyde dehydrogenase  aminoacetaldehyde  NAD (ALDD31_1)
   H2O + Nicotinamide adenine dinucleotide + Aminoacetaldehyde -> Glycine + H+ + Nicotinamide adenine dinucleotide - reduced  (cytosol)
   Genes: WP_013593514.1 or WP_041829077.1

3. Aldehyde dehydrogenase  hexanal  NAD (ALDD6), EC 1.2.1.3, 1.2.1.36, 1.2.1.48
   H2O + Nicotinamide adenine dinucleotide + Hexanal -> 2 H+ + Hexanoate (n-C6:0) + Nicotinamide adenine dinucleotide - reduced  (cytosol)
   Genes: WP_013593514.1 or WP_041829077.1

4. FORAMD, EC 3.5.1.49
   H2O + Formamide -> Formate + Ammonium  (cytosol)
   Genes: WP_013593253.1

5. Galactarate dehydratase (GALCTD_1), EC 4.2.1.42
   D Galactarate -> H2O + 5 Dehydro 4 deoxy D glucarate  (cytosol)
   Genes: WP_013595020.1

6. 5 dehydro 4 deoxyglucarate aldolase (GLCRAL_1), EC 4.1.2.20
   5 Dehydro 4 deoxy D glucarate -> Pyruvate + 2 Hydroxy 3 oxopropanoate  (cytosol)

7. 2 hydroxy 3 oxopropionate reductase  NAD (HOXPRx), EC 1.1.1, 1.1.1.60
   (R)-Glycerate + Nicotinamide adenine dinucleotide <-> H+ + Nicotinamide adenine dinucleotide - reduced + 2 Hydroxy 3 oxopropanoate  (cytosol)
   Genes: WP_013593086.1

8. Glucarate dehydratase (GLCRD_1), EC 4.2.1.40
   D-Glucarate -> H2O + 5 Dehydro 4 deoxy D glucarate  (cytosol)
   Genes: WP_013595923.1